EMBL GEMs Mycobacterium europaeum CSUR P1344, a genome-scale metabolic model of Mycobacterium europaeum CSUR P1344: subsystems with one or two reactions
The model file names no subsystems; reactions are grouped by the subsystem or pathway that their identifiers have in BiGG, VMH, KEGG or MetaCyc, so a group may be only a fragment of its pathway.

Aromatic Acid Breakdown
1. HPA permease
   H+ [periplasm] + 3 Hydroxyphenylacetic acid [periplasm] => H+ [cytosol] + 3 Hydroxyphenylacetic acid [cytosol]
   Genes: WP_085243012.1
2. HPA monooxygenase, EC 1.14.14.9
   H+ + NADH + O2 + 3 Hydroxyphenylacetic acid => H2O + NAD+ + 3-4-Dihydroxyphenylacetate  (cytosol)

Benzoate degradation
1. 3-oxoadipyl-CoA thiolase, EC 2.3.1.174
   CoA + 3-Oxoadipyl-CoA => Acetyl-CoA + Succinyl-CoA  (cytosol)
   Genes: WP_085238943.1 or WP_090420921.1

Urea cycle and metabolism of amino groups
1. 4-Aminobutyraldehyde:NAD+ oxidoreductase, EC 1.2.1.3
   4-Aminobutanal + H2O + NADP+ => 4-Aminobutanoate + 2 H+ + NADPH  (cytosol)
   Genes: WP_090420240.1

Aminosugars metabolism
1. Phosphoacetylglucosamine mutase, EC 5.4.2.3
   N-Acetyl-D-glucosamine 6-phosphate <=> N-Acetyl-D-glucosamine 1-phosphate  (cytosol)
   Genes: WP_090422737.1

Carbohydrate Metabolism
1. Acetolactate decarboxylase, EC 4.1.1.5
   (S)-2-Acetolactate + H+ => CO2 + R Acetoin  (cytosol)
   Genes: WP_090423333.1

Propanoate metabolism
1. Acetyl-CoA synthase (propionate), EC 6.2.1.17
   ATP + CoA + Propionate (n-C3:0) => AMP + Propanoyl-CoA + Diphosphate  (cytosol)
   Genes: WP_085243380.1 or WP_090418835.1 or WP_090421320.1
2. Propionyl-CoA carboxylase, EC 6.4.1.3
   ATP + Bicarbonate + Propanoyl-CoA => ADP + H+ + (S)-Methylmalonyl-CoA + Phosphate  (cytosol)
   Genes: WP_085239160.1 or (WP_085241691.1 and WP_090417889.1) or (WP_085242272.1 and WP_090421589.1) or (WP_090417889.1 and WP_090421260.1) or (WP_090420771.1 and WP_090421260.1)

Butanoate metabolism
1. Acetoin dehydrogenase
   NADP+ + R Acetoin => H+ + NADPH + Diacetyl  (cytosol)
   Genes: WP_090422639.1
2. HCO3 equilibration reaction, EC 4.2.1.1
   CO2 + H2O <=> H+ + Bicarbonate  (cytosol)
   Genes: WP_085239769.1 or WP_085242780.1 or WP_090421523.1 (can also be spontaneous)

Nucleotide Metabolism
1. Adenylate kinase (Inorganic triphosphate), EC 2.7.4.3
   AMP + Inorganic triphosphate <=> ADP + Diphosphate  (cytosol)
   Genes: WP_085240495.1
2. CTP synthase  NH3, EC 6.3.4.2
   ATP + Ammonium + UTP => ADP + CTP + 2 H+ + Phosphate  (cytosol)
   Genes: WP_085238640.1

Purine synthesis
1. Adenosine kinase
   Adenosine + GTP => AMP + GDP + H+  (cytosol)
   Genes: WP_090422341.1
2. Adenosine kinase
   Adenosine + DGTP => AMP + DGDP + H+  (cytosol)
   Genes: WP_090422341.1

Transport of unknown mechanism
1. Acetamide transport, extracellular
   Acetamide [extracellular space] <=> Acetamide [cytosol]

Thiamine metabolism
1. 4 amino 5 hydroxymethyl 2 methylpyrimidine synthetase
   5-amino-1-(5-phospho-D-ribosyl)imidazole + 2 H+ => 4-Amino-5-hydroxymethyl-2-methylpyrimidine + Glycolaldehyde + Phosphate  (cytosol)
   Genes: WP_085240938.1
2. Thiaminase, EC 3.5.99.2
   H2O + Thiamin => 4-Amino-5-hydroxymethyl-2-methylpyrimidine + 4-Methyl-5-(2-hydroxyethyl)-thiazole + H+  (cytosol)

IMP Biosynthesis
1. Phosphoribosylaminoimidazole carboxylase, EC 4.1.1.21
   5-amino-1-(5-phospho-D-ribosyl)imidazole + CO2 <=> 5-amino-1-(5-phospho-D-ribosyl)imidazole-4-carboxylate + H+  (cytosol)
   Genes: (WP_085241664.1 and WP_085241683.1) or (WP_085241683.1 and WP_090422803.1)

Murein Recycling
1. D-alanine-D-alanine dipeptidase, EC 3.4.13.22
   D-Alanyl-D-alanine + H2O => 2 D-Alanine  (cytosol)
   Genes: WP_085240659.1 or WP_085241738.1

Glycerolipid metabolism
1. Alcohol dehydrogenase  glycerol  NADP, EC 1.1.1.72
   D-Glyceraldehyde + H+ + NADPH => Glycerol + NADP+  (cytosol)
   Genes: WP_085240134.1 or WP_090423346.1
2. D-Glyceraldehyde dehydrogenase, EC 1.2.1.3
   D-Glyceraldehyde + H2O + NAD+ => (R)-Glycerate + 2 H+ + NADH  (cytosol)
   Genes: WP_090420240.1 or WP_090422066.1

Ubiquinone Biosynthesis
1. S-adenosylmethione:2-demthylmenaquinone methyltransferase (menaquinone 8)
   2-Demethylmenaquinone 8 + S-Adenosyl-L-methionine + H+ => S-Adenosyl-L-homocysteine + Menaquinol 8  (cytosol)
   Genes: WP_090420350.1

Glycine, serine and threonine metabolism
1. Betaine-aldehyde dehydrogenase, EC 1.2.1.8
   Betaine aldehyde + H2O + NAD+ => Glycine betaine + 2 H+ + NADH  (cytosol)
   Genes: WP_090422651.1 or WP_090423430.1
2. Glycine-cleavage complex, EC 1.4.4.2
   Glycine + H+ + Lipoylprotein => CO2 + S Aminomethyldihydrolipoylprotein  (cytosol)
   Genes: WP_085239558.1

Alternate Carbon and Nitrogen source, Amines and Polyamines Metabolism
1. Betaine-aldehyde dehydrogenase, EC 1.2.1.8
   Betaine aldehyde + H2O + NADP+ => Glycine betaine + 2 H+ + NADPH  (cytosol)
   Genes: WP_090422651.1
2. CHOLINE-SULFATASE-RXN, EC 3.1.6.6
   H2O + Choline sulfate => Choline + H+ + Sulfate  (cytosol)
   Genes: WP_090423286.1

Cellulose Metabolism
1. Celluase
   2 H2O + Cellulose (n=6 repeating units) => 3 Cellobiose  (cytosol)

Putative Transporters
1. Cyanate transport via proton symport
   Cyanate [extracellular space] + H+ [extracellular space] => Cyanate [cytosol] + H+ [cytosol]
2. D-glucarate transport via proton symport, reversible
   D-Glucarate [extracellular space] + H+ [extracellular space] <=> D-Glucarate [cytosol] + H+ [cytosol]
   Genes: WP_085238765.1 or WP_085241023.1

Pyrimidine metabolism
1. DCTP deaminase, EC 3.5.4.13
   CTP + H+ + H2O => Ammonium + UTP  (cytosol)
   Genes: WP_085242786.1

Secondary transporters
1. 2-dehydro-3-deoxy-D-gluconate transport via proton symport, reversible
   2-Dehydro-3-deoxy-D-gluconate [extracellular space] + H+ [extracellular space] <=> 2-Dehydro-3-deoxy-D-gluconate [cytosol] + H+ [cytosol]
2. D sorbitol transport in via proton symport
   H+ [extracellular space] + D-Sorbitol [extracellular space] => H+ [cytosol] + D-Sorbitol [cytosol]

Folate biosynthesis
1. Dihydroneopterin aldolase
   Dihydroneopterin => Glycolaldehyde + 2 Amino 4 hydroxy 6 hydroxymethyl 7 8 dihydropteridine  (cytosol)

UTP/CTP de novo Synthesis
1. DHORD3, EC 1.3.3.1
   (S)-Dihydroorotate + Menaquinone 6 <=> Orotate + Menaquinol 6  (cytosol)
   Genes: WP_090423313.1

Phenylacetyl-CoA pathway
1. 1,2-Dihydroxy-1,2-dihydrophenylacetyl-CoA Hydratase/Isomerase/Ketothiolase complex
   CoA + 2 H2O + 1,2-Dihydroxy-1,2-dihydrophenylacetyl-CoA => (3S)-3-Hydroxyadipyl-CoA + Acetyl-CoA + H+ + H2  (cytosol)
   Genes: WP_085238943.1 and WP_085239180.1 and WP_085243254.1

Methane metabolism
1. Formate dehydrogenase, EC 1.2.1.2
   Formate + NAD+ => CO2 + NADH  (cytosol)
   Genes: WP_090419947.1

Wood Ljungadhl Pathway
1. Formate Dehydrogenase(Ferredoxin dependent)
   CO2 + H+ + Ferredoxin (reduced form 4:2) => Formate + Ferredoxin (oxidized form 4:2)  (cytosol)
   Genes: WP_090421862.1

Phosphate and sulfur
1. FMN dependent monooxygenase  hexanesulfonate
   O2 + Flavin mononucleotide reduced + Hexanesulfonate => FMN + H+ + H2O + Sulfite + Hexanal  (cytosol)
   Genes: WP_090422569.1
2. FMN dependent monooxygenase  taurine
   O2 + Taurine + Flavin mononucleotide reduced => FMN + H+ + H2O + Sulfite + Aminoacetaldehyde  (cytosol)
   Genes: WP_090422569.1

Respiratory chain
1. FRDO, EC 1.18.1.2
   NADP+ + Reduced ferredoxin <=> H+ + NADPH + Oxidized ferredoxin  (cytosol)
   Genes: WP_085239055.1 and WP_090421583.1

One carbon pool by folate
1. Glycine cleavage complex, EC 2.1.2.10
   5,6,7,8-Tetrahydrofolate + S Aminomethyldihydrolipoylprotein => 5,10-Methylenetetrahydrofolate + Ammonium + Dihydrolipolprotein  (cytosol)
   Genes: WP_085242316.1

Glucan Metabolism
1. Glucan hydrolysis by beta-1,4- and beta-1,3 glucosidase
   3 H2O + Beta-1,3/1,4-glucan (Barley, n=4, Glc beta1->3,4 Glc) => 4 D-Glucose  (cytosol)
   Genes: WP_090421468.1
2. Glucan hydrolysis by beta-1,4- and beta-1,3 glucosidase
   5 H2O + Beta-1,3/1,4-glucan (Barley, n=6, Glc beta1->3,4 Glc) => 6 D-Glucose  (cytosol)
   Genes: WP_090421468.1

Glyoxylate Metabolism
1. Glycerate kinase, EC 2.7.1.31
   ATP + (R)-Glycerate => 3-Phospho-D-glycerate + ADP + H+  (cytosol)
   Genes: WP_090423319.1
2. OXACOAL, EC 6.2.1.8
   ATP + CoA + Oxalate => AMP + Oxalyl-CoA + Diphosphate  (cytosol)

Calvin cycle/Pentose phosphate pathway
1. Glyoxalase I; Ni-dependent, EC 4.4.1.5
   (R)-S-Lactoylglutathione <=> Reduced glutathione + Methylglyoxal  (cytosol)
   Genes: WP_085240882.1

Glutathione metabolism
1. Glutathione peridoxase, EC 1.11.1.9
   2 Reduced glutathione + Hydrogen peroxide => Oxidized glutathione + 2 H2O  (cytosol)
   Genes: WP_085241759.1
2. Glutathione hydralase (periplasmic), EC 3.4.19, 3.4.19.13
   Reduced glutathione + H2O => Cys-Gly + L-Glutamate  (cytosol)

Terpenoid backbone biosynthesis
1. Hydroxymethylglutaryl-CoA lyase, EC 4.1.3.4
   Hydroxymethylglutaryl CoA => Acetoacetate + Acetyl-CoA  (cytosol)
   Genes: WP_090422906.1

Glycine, serine, alanine, and threonine metabolism
1. HSDx, EC 1.1.1.3
   L-Homoserine + NAD+ <=> L-Aspartate 4-semialdehyde + H+ + NADH  (cytosol)
   Genes: WP_090421001.1
2. L-allo-Threonine Aldolase, EC 4.1.2.5
   L-Allo-threonine => Acetaldehyde + Glycine  (cytosol)

Channel-type facilitator
1. Potassium transport out via proton antiport
   Potassium [cytosol] + H+ [extracellular space] => H+ [cytosol] + Potassium [extracellular space]
   Genes: WP_085241646.1
2. Nitrite transport, extracellular
   Nitrite [cytosol] => Nitrite [extracellular space]
   Genes: WP_090419975.1 or WP_090419991.1

Laminarine Metabolism
1. Laminaribiase
   H2O + Laminaribiose => 2 D-Glucose  (cytosol)
   Genes: WP_090421468.1

Fructose and mannose metabolism
1. Mannose 1 phosphate guanylyltransferase, EC 2.7.7.13
   GTP + H+ + D-Mannose 1-phosphate => GDP-D-mannose + Diphosphate  (cytosol)
   Genes: WP_085241671.1
2. D sorbitol dehydrogenase  D fructose producing, EC 1.1.1.15
   NAD+ + D-Sorbitol => D-Fructose + H+ + NADH  (cytosol)
   Genes: WP_090419380.1

Inositol phosphate metabolism
1. Myo Inositol 1 phosphate synthase, EC 5.5.1.4
   D-Glucose 6-phosphate => 1D-myo-Inositol 1-phosphate  (cytosol)
   Genes: WP_085239263.1

1 2 Propanediol Catabolism
1. Methylmalonate-semialdehyde dehydrogenase (propanol), EC 1.2.1.87
   CoA + NAD+ + Propanal <=> H+ + NADH + Propanoyl-CoA  (cytosol)
   Genes: WP_090422718.1

Inositol Metabolism
1. Methylmalonate-semialdehyde dehydrogenase (malonic semialdehyde), EC 1.2.1.27
   CoA + Malonate semialdehyde + NAD+ => Acetyl-CoA + CO2 + NADH  (cytosol)
   Genes: WP_090422718.1

Sugar Metabolism
1. MOTS
   Maltoheptaose => Maltooligosyltrehalose  (cytosol)
   Genes: WP_085238530.1
2. MOTH
   H2O + Maltooligosyltrehalose => Maltopentaose + Trehalose  (cytosol)
   Genes: WP_090421693.1

Nicotinate and nicotinamide metabolism
1. NAPRTase, EC 2.4.2.11
   H+ + Nicotinate + 5-Phospho-alpha-D-ribose 1-diphosphate => Nicotinate D-ribonucleotide + Diphosphate  (cytosol)
   Genes: WP_085239210.1

Purine metabolism
1. Nucleoside diphosphate kinase  ATPIDP, EC 2.7.4.6
   ATP + IDP => ADP + ITP  (cytosol)
   Genes: WP_090420728.1

Other
1. Ammomnium proton dissociation
   H+ + Ammonia <=> Ammonium  (cytosol)
   Genes: none (spontaneous)

Biomass and maintenance functions
1. Nucleoside-triphosphatase (ATP), EC 3.6.4.9
   ATP + H2O => ADP + H+ + Phosphate  (cytosol)
   Genes: WP_085240662.1 or WP_085241634.1 or WP_090420209.1
2. ATP maintenance requirement, EC 3.6.1.15, 3.6.1.3, 3.6.1.5
   ATP + H2O => ADP + H+ + Phosphate  (cytosol)
   Genes: none (spontaneous)

Nitrite metabolism
1. NTRARz
   Nitrate + Reduced thioredoxin => H2O + Nitrite + Oxidized thioredoxin  (cytosol)
   Genes: WP_085243673.1

Amino acids and related molecules
1. Ornithine transaminase, EC 2.6.1.13
   2-Oxoglutarate + L Ornithine => L-Glutamate + L-Glutamate 5-semialdehyde  (cytosol)
   Genes: WP_085241941.1
2. Ornithine transacetylase, EC 2.3.1.35
   N2-Acetyl-L-ornithine + L-Glutamate <=> N-Acetyl-L-glutamate + L Ornithine  (cytosol)

Gluconeogenesis
1. Pyruvate dehydrogenase (lipoamide), EC 1.2.4.1
   H+ + Pyruvate + Lipoamide => CO2 + S-Acetyldihydrolipoamide  (cytosol)
   Genes: WP_085240798.1 or WP_090419241.1 or WP_090421294.1 or (WP_085239084.1 and WP_090420760.1)
2. Pyruvate dehydrogenase (dihydrolipoamide) reversible, EC 2.3.1.12
   CoA + S-Acetyldihydrolipoamide <=> Acetyl-CoA + Dihydrolipoamide  (cytosol)
   Genes: WP_085239083.1

Respiration
1. Polyphosphate kinase
   ATP + Diphosphate => ADP + Inorganic triphosphate  (cytosol)
   Genes: WP_085241009.1 or WP_090423403.1
2. Polyphosphate kinase
   ATP + Phosphate => ADP + Diphosphate  (cytosol)
   Genes: WP_090423403.1

CoA Biosynthesis
1. 4'-Phosphopantothenate:L-cysteine ligase, EC 6.3.2.5
   D-4'-Phosphopantothenate + ATP + L-Cysteine => N-((R)-4-Phosphopantothenoyl)-L-cysteine + AMP + H+ + Diphosphate  (cytosol)
   Genes: WP_085238720.1

Vitamin B6 metabolism
1. Pyridoxine oxidase, EC 1.4.3.5
   O2 + Pyridoxine => Hydrogen peroxide + Pyridoxal  (cytosol)
   Genes: WP_090421276.1 or WP_090422741.1

Pyridoxine Metabolism
1. Pyridoxal oxidase, EC 1.4.3.5
   2 Hydrogen peroxide + Pyridoxamine => 2 H2O + Ammonium + 0.5 O2 + Pyridoxal  (cytosol)
   Genes: WP_090421276.1

Nucleotides
1. Sulfate adenylyltransferase, EC 2.7.7.4
   ATP + H+ + Sulfate => Adenosine 5'-phosphosulfate + Diphosphate  (cytosol)
   Genes: WP_085240367.1 or (WP_090421011.1 and WP_090421014.1)

Cofactor Metabolism
1. SHCHCS
   Isochorismate + Succinic semialdehyde => 2-Succinyl-6-hydroxy-2,4-cyclohexadiene-1-carboxylate + Pyruvate  (cytosol)
   Genes: WP_090420342.1
2. SHCHF2
   Fe2+ + Sirohydrochlorin 2 => 2 H+ + Siroheme  (cytosol)
   Genes: WP_085242069.1

Cofactor and Prosthetic Group Metabolism
1. Hydrogen peroxide reductase (thioredoxin), EC 1.11.1.16
   Hydrogen peroxide + Reduced thioredoxin => 2 H2O + Oxidized thioredoxin  (cytosol)
   Genes: WP_085241759.1 or (WP_085239103.1 and WP_085239167.1) or (WP_085239103.1 and WP_085239314.1) or (WP_085239103.1 and WP_085239609.1)

Tryptophan metabolism
1. Tryptophan transaminase, EC 2.6.1.27
   2-Oxoglutarate + L-Tryptophan <=> L-Glutamate + Indolepyruvate  (cytosol)
   Genes: WP_085242779.1

Nucleotides and nucleic acids
1. Uricase, EC 1.7.3.3
   2 H2O + O2 + Urate => Allantoin + CO2 + Hydrogen peroxide  (cytosol)

Xylan Metabolism
1. Exo-xylosidase
   2 H2O + Xylotriose <=> 3 D-Xylose  (cytosol)
   Genes: WP_090421468.1
2. Exo-xylosidase
   H2O + Xylobiose <=> 2 D-Xylose  (cytosol)
   Genes: WP_090421468.1